AGORA2 Prevotella buccalis DNF00985: Galactose metabolism
Organism: Prevotella buccalis DNF00985
5 reactions and 7 genes.
Reactions are grouped by the subsystem they have in other AGORA2 strains.

reaction | equation | compartment | EC | gene rule | PMID
LACZ: b-galactosidase | Water + Lactose -> D-Galactose + D-glucose | cytoplasm | 3.2.1.23 | HMPREF2140_RS01795 or HMPREF2140_RS05785 or HMPREF2140_RS07495 or HMPREF2140_RS03700 or HMPREF2140_RS08715 | -
GALK: Galactokinase | ATP + D-Galactose -> ADP + D-galactopyranose 1-phosphate + proton | cytoplasm | 2.7.1.6 | HMPREF2140_RS05385 | -
UGLT: UDPglucose-Hexose-1-Phosphate Uridylyltransferase | D-galactopyranose 1-phosphate + UDPglucose <-> D-Glucose 1-phosphate + UDP-D-galactose(2-) | cytoplasm | 2.7.7.12 | - | -
GALU: UTP-Glucose-1-Phosphate Uridylyltransferase | D-Glucose 1-phosphate + proton + UTP <-> Diphosphate + UDPglucose | cytoplasm | 2.7.7.9 | - | -
UDPG4E: UDPglucose 4-Epimerase | UDPglucose <-> UDP-D-galactose(2-) | cytoplasm | 5.1.3.2 | HMPREF2140_RS05270 | -

Genes: HMPREF2140_RS05385, HMPREF2140_RS01795, HMPREF2140_RS05785, HMPREF2140_RS07495, HMPREF2140_RS03700, HMPREF2140_RS08715, HMPREF2140_RS05270